Organism: Sphingomonas glacialis. Proteins placed by automatic annotation (unreviewed entries).

Sub-pathway: L-glutamate and succinate from L-arginine
Step 2 of 5: N-succinylarginine dihydrolase (EC 3.5.3.23). Genes: astB (EAH76_17670, A0A502FJZ3)
  N(2)-succinyl-L-arginine + 2 H2O + 2 H(+) = N(2)-succinyl-L-ornithine + 2 NH4(+) + CO2 [RHEA:19533]

Pathway: L-arginine degradation via AST pathway (amino-acid degradation) in Sphingomonas glacialis.
